Clusters of the STRING functional association network
Organism: Eucalyptus grandis

Cutin, suberine and wax biosynthesis: EUGRSUZ_J00363, EUGRSUZ_J00364, EUGRSUZ_J00359, EUGRSUZ_J00365, EUGRSUZ_J00362, EUGRSUZ_J00361, EUGRSUZ_J01011, EUGRSUZ_J01934, EUGRSUZ_H02920, EUGRSUZ_H03005, EUGRSUZ_H02961, EUGRSUZ_H02999, EUGRSUZ_H03011, EUGRSUZ_H02918, EUGRSUZ_H03354, EUGRSUZ_H03002, EUGRSUZ_G00683, EUGRSUZ_G00684, EUGRSUZ_G00843, EUGRSUZ_G00822, EUGRSUZ_G00829, EUGRSUZ_G02110, EUGRSUZ_G02577, EUGRSUZ_F03132, EUGRSUZ_E00141, EUGRSUZ_D01302, EUGRSUZ_D01839, EUGRSUZ_D02303, EUGRSUZ_B00086, EUGRSUZ_B00560, EUGRSUZ_B02269, EUGRSUZ_B03209, EUGRSUZ_A01023, EUGRSUZ_A01025, EUGRSUZ_A01022, EUGRSUZ_A01027, EUGRSUZ_A01026
Cutin, suberine and wax biosynthesis: EUGRSUZ_J00364, EUGRSUZ_J00359, EUGRSUZ_J00365, EUGRSUZ_J00361, EUGRSUZ_J01011, EUGRSUZ_J01934, EUGRSUZ_H02920, EUGRSUZ_H03005, EUGRSUZ_H02961, EUGRSUZ_H02999, EUGRSUZ_H03011, EUGRSUZ_H02918, EUGRSUZ_H03354, EUGRSUZ_H03002, EUGRSUZ_G00683, EUGRSUZ_G00684, EUGRSUZ_G00843, EUGRSUZ_G00822, EUGRSUZ_G00829, EUGRSUZ_G02110, EUGRSUZ_G02577, EUGRSUZ_F03132, EUGRSUZ_E00141, EUGRSUZ_D01302, EUGRSUZ_D01839, EUGRSUZ_D02303, EUGRSUZ_B00086, EUGRSUZ_B02269, EUGRSUZ_B03209, EUGRSUZ_A01025, EUGRSUZ_A01022, EUGRSUZ_A01027
Cutin, suberine and wax biosynthesis: EUGRSUZ_J00364, EUGRSUZ_J00361, EUGRSUZ_J01011, EUGRSUZ_J01934, EUGRSUZ_H02920, EUGRSUZ_H03005, EUGRSUZ_H02961, EUGRSUZ_H02999, EUGRSUZ_H03011, EUGRSUZ_H02918, EUGRSUZ_H03354, EUGRSUZ_H03002, EUGRSUZ_G00683, EUGRSUZ_G00684, EUGRSUZ_G00843, EUGRSUZ_G00822, EUGRSUZ_G00829, EUGRSUZ_G02110, EUGRSUZ_G02577, EUGRSUZ_F03132, EUGRSUZ_E00141, EUGRSUZ_D01302, EUGRSUZ_D01839, EUGRSUZ_D02303, EUGRSUZ_B00086, EUGRSUZ_B02269, EUGRSUZ_B03209
Cutin, suberine and wax biosynthesis: EUGRSUZ_J00361, EUGRSUZ_J01011, EUGRSUZ_J01934, EUGRSUZ_H02920, EUGRSUZ_H02961, EUGRSUZ_H02918, EUGRSUZ_H03354, EUGRSUZ_G00683, EUGRSUZ_G00684, EUGRSUZ_G00843, EUGRSUZ_G00822, EUGRSUZ_G00829, EUGRSUZ_G02110, EUGRSUZ_G02577, EUGRSUZ_F03132, EUGRSUZ_E00141, EUGRSUZ_D01302, EUGRSUZ_D01839, EUGRSUZ_D02303, EUGRSUZ_B00086, EUGRSUZ_B02269, EUGRSUZ_B03209
Cutin, suberine and wax biosynthesis: EUGRSUZ_J01011, EUGRSUZ_J01934, EUGRSUZ_H02920, EUGRSUZ_H02961, EUGRSUZ_H03354, EUGRSUZ_G00683, EUGRSUZ_G00822, EUGRSUZ_G02110, EUGRSUZ_G02577, EUGRSUZ_F03132, EUGRSUZ_E00141, EUGRSUZ_D01302, EUGRSUZ_D01839, EUGRSUZ_D02303, EUGRSUZ_B00086, EUGRSUZ_B02269, EUGRSUZ_B03209
Mixed, incl. Alkane 1-monooxygenase activity, and Caleosin-related: EUGRSUZ_J01011, EUGRSUZ_J01934, EUGRSUZ_H02961, EUGRSUZ_G02110, EUGRSUZ_G02577, EUGRSUZ_F03132, EUGRSUZ_E00141, EUGRSUZ_D01302, EUGRSUZ_D01839, EUGRSUZ_D02303, EUGRSUZ_B02269, EUGRSUZ_B03209
Aromatase activity, and Glucose-methanol-choline oxidoreductase: EUGRSUZ_J01011, EUGRSUZ_F03132, EUGRSUZ_D01839, EUGRSUZ_D02303, EUGRSUZ_B03209
Mixed, incl. Pyruvate transport, and TMEM14 family: EUGRSUZ_L02048, EUGRSUZ_L01465, EUGRSUZ_L01339, EUGRSUZ_K02009, EUGRSUZ_K01503, EUGRSUZ_K02742, A0A059A7N0, EUGRSUZ_K03611, EUGRSUZ_K03534, EUGRSUZ_K03533, EUGRSUZ_J00595, EUGRSUZ_J01698, EUGRSUZ_J01759, EUGRSUZ_J01761, EUGRSUZ_I00693, EUGRSUZ_H01355, EUGRSUZ_H04770, EUGRSUZ_F00332, EUGRSUZ_F03460, EUGRSUZ_F03502, EUGRSUZ_F04454, EUGRSUZ_E00280, EUGRSUZ_E02827, EUGRSUZ_E02824, EUGRSUZ_E03259, EUGRSUZ_E02829, EUGRSUZ_D02545, EUGRSUZ_C00752, EUGRSUZ_C01899, EUGRSUZ_C03903, EUGRSUZ_B01103, EUGRSUZ_A02105, EUGRSUZ_A02304
COP9 signalosome, and DNA Damage Recognition in GG-NER: EUGRSUZ_L01589, EUGRSUZ_I01664, EUGRSUZ_I02706, EUGRSUZ_H04822, EUGRSUZ_F00083, EUGRSUZ_F01909, EUGRSUZ_F03640, EUGRSUZ_E00211, EUGRSUZ_E01781, EUGRSUZ_E02414, EUGRSUZ_D01237, EUGRSUZ_D01813, EUGRSUZ_C00403, EUGRSUZ_C02093, EUGRSUZ_C03326, EUGRSUZ_B02258, EUGRSUZ_B03772
Mixed, incl. Pyruvate transport, and Cilium assembly: EUGRSUZ_L01465, EUGRSUZ_K01503, EUGRSUZ_K02742, EUGRSUZ_J01698, EUGRSUZ_I00693, EUGRSUZ_H04770, EUGRSUZ_F00332, EUGRSUZ_F03502, EUGRSUZ_F04454, EUGRSUZ_E00280, EUGRSUZ_E02824, EUGRSUZ_E03259, EUGRSUZ_C01899, EUGRSUZ_C03903, EUGRSUZ_B01103, EUGRSUZ_A02105
Pyruvate transport, and Mitochondrial L-ornithine transmembrane transport: EUGRSUZ_L01465, EUGRSUZ_K02742, EUGRSUZ_J01698, EUGRSUZ_I00693, EUGRSUZ_H04770, EUGRSUZ_F03502, EUGRSUZ_F04454, EUGRSUZ_E00280, EUGRSUZ_E03259, EUGRSUZ_C01899, EUGRSUZ_B01103
Pyruvate transport: EUGRSUZ_L01465, EUGRSUZ_K02742, EUGRSUZ_J01698, EUGRSUZ_F03502, EUGRSUZ_B01103
Mixed, incl. TMEM14 family, and Domain of unknown function DUF4149: EUGRSUZ_L02048, EUGRSUZ_L01339, A0A059A7N0, EUGRSUZ_K03611, EUGRSUZ_K03534, EUGRSUZ_K03533, EUGRSUZ_J00595, EUGRSUZ_J01759, EUGRSUZ_J01761, EUGRSUZ_H01355, EUGRSUZ_F03460, EUGRSUZ_D02545, EUGRSUZ_C00752, EUGRSUZ_A02304
TMEM14 family, and Domain of unknown function DUF4149: A0A059A7N0, EUGRSUZ_K03533, EUGRSUZ_D02545, EUGRSUZ_C00752, EUGRSUZ_A02304
COP9 signalosome: EUGRSUZ_I01664, EUGRSUZ_I02706, EUGRSUZ_F01909, EUGRSUZ_F03640, EUGRSUZ_E00211, EUGRSUZ_C02093, EUGRSUZ_B03772
Uncharacterized: EUGRSUZ_L02048, EUGRSUZ_K03611, EUGRSUZ_J01759, EUGRSUZ_J01761, EUGRSUZ_H01355
Zinc-ribbon, and Zinc finger, RING-type: EUGRSUZ_L02128, EUGRSUZ_L00247, EUGRSUZ_K01087, EUGRSUZ_K01683, EUGRSUZ_K02344, EUGRSUZ_K03145, EUGRSUZ_K03267, EUGRSUZ_K03502, EUGRSUZ_J00783, EUGRSUZ_J00661, EUGRSUZ_J00881, EUGRSUZ_J00781, EUGRSUZ_J01430, EUGRSUZ_J02036, EUGRSUZ_I00237, EUGRSUZ_I00544, EUGRSUZ_I01135, EUGRSUZ_I02088, EUGRSUZ_I01819, EUGRSUZ_I02211, EUGRSUZ_I02719, EUGRSUZ_H03092, EUGRSUZ_H03902, EUGRSUZ_H03960, EUGRSUZ_H04469, EUGRSUZ_H04739, EUGRSUZ_G02522, EUGRSUZ_G02948, EUGRSUZ_F00383, EUGRSUZ_F01182, EUGRSUZ_F03819, EUGRSUZ_F03713, EUGRSUZ_E00028, EUGRSUZ_F04366, EUGRSUZ_E00216, EUGRSUZ_E00861, EUGRSUZ_E01776, EUGRSUZ_E04311, EUGRSUZ_D01770, EUGRSUZ_D02311, EUGRSUZ_D02538, EUGRSUZ_C00207, EUGRSUZ_C02556, EUGRSUZ_C03568, EUGRSUZ_C04088, EUGRSUZ_B00359, EUGRSUZ_B00047, EUGRSUZ_B00373, EUGRSUZ_B00353, EUGRSUZ_B00656, EUGRSUZ_B00829, EUGRSUZ_B00657, EUGRSUZ_B01929, EUGRSUZ_B03954, EUGRSUZ_A00842, EUGRSUZ_A01286, EUGRSUZ_A01937, EUGRSUZ_A02079
Zinc finger, RING-type, and Protein storage vacuole membrane: EUGRSUZ_L02128, EUGRSUZ_L00247, EUGRSUZ_K01087, EUGRSUZ_K01683, EUGRSUZ_K02344, EUGRSUZ_K03145, EUGRSUZ_K03267, EUGRSUZ_K03502, EUGRSUZ_J00783, EUGRSUZ_J00661, EUGRSUZ_J00881, EUGRSUZ_J00781, EUGRSUZ_J01430, EUGRSUZ_I01135, EUGRSUZ_I02088, EUGRSUZ_I01819, EUGRSUZ_I02211, EUGRSUZ_I02719, EUGRSUZ_H03092, EUGRSUZ_H03902, EUGRSUZ_H03960, EUGRSUZ_H04469, EUGRSUZ_H04739, EUGRSUZ_G02522, EUGRSUZ_F00383, EUGRSUZ_F01182, EUGRSUZ_F03819, EUGRSUZ_F03713, EUGRSUZ_E00028, EUGRSUZ_F04366, EUGRSUZ_E04311, EUGRSUZ_D01770, EUGRSUZ_D02538, EUGRSUZ_C02556, EUGRSUZ_C03568, EUGRSUZ_C04088, EUGRSUZ_B00359, EUGRSUZ_B00047, EUGRSUZ_B00373, EUGRSUZ_B00353, EUGRSUZ_B00656, EUGRSUZ_B00829, EUGRSUZ_B00657, EUGRSUZ_B01929, EUGRSUZ_A00842, EUGRSUZ_A01937, EUGRSUZ_A02079
Mixed, incl. Protein storage vacuole membrane, and Zinc-ribbon: EUGRSUZ_L02128, EUGRSUZ_L00247, EUGRSUZ_K01087, EUGRSUZ_K02344, EUGRSUZ_K03145, EUGRSUZ_K03267, EUGRSUZ_K03502, EUGRSUZ_J00661, EUGRSUZ_J00881, EUGRSUZ_J00781, EUGRSUZ_J01430, EUGRSUZ_I02088, EUGRSUZ_I01819, EUGRSUZ_I02211, EUGRSUZ_I02719, EUGRSUZ_H03902, EUGRSUZ_F03819, EUGRSUZ_F03713, EUGRSUZ_F04366, EUGRSUZ_E04311, EUGRSUZ_D01770, EUGRSUZ_D02538, EUGRSUZ_C02556, EUGRSUZ_C04088, EUGRSUZ_B00359, EUGRSUZ_B00656, EUGRSUZ_B00657, EUGRSUZ_B01929, EUGRSUZ_A02079
Mixed, incl. Zinc-ribbon, and RING-H2 finger protein ATL10/ATL75-79-like: EUGRSUZ_K03145, EUGRSUZ_K03267, EUGRSUZ_K03502, EUGRSUZ_J00661, EUGRSUZ_J00881, EUGRSUZ_J00781, EUGRSUZ_J01430, EUGRSUZ_I01819, EUGRSUZ_I02211, EUGRSUZ_I02719, EUGRSUZ_F03819, EUGRSUZ_F03713, EUGRSUZ_F04366, EUGRSUZ_E04311, EUGRSUZ_D01770, EUGRSUZ_D02538, EUGRSUZ_C04088, EUGRSUZ_B00359, EUGRSUZ_A02079
Mixed, incl. Zinc-ribbon, and E3 ubiquitin-protein ligase BIG BROTHER: EUGRSUZ_K03145, EUGRSUZ_K03267, EUGRSUZ_K03502, EUGRSUZ_J00661, EUGRSUZ_J00881, EUGRSUZ_J00781, EUGRSUZ_J01430, EUGRSUZ_I02211, EUGRSUZ_I02719, EUGRSUZ_F03713, EUGRSUZ_F04366, EUGRSUZ_D01770, EUGRSUZ_D02538, EUGRSUZ_C04088
Mixed, incl. E3 ubiquitin-protein ligase RING1-like, and Zinc-ribbon: EUGRSUZ_K03145, EUGRSUZ_I02719, EUGRSUZ_F04366, EUGRSUZ_D01770, EUGRSUZ_C04088
Mixed, incl. RING-H2 finger protein ATL10/ATL75-79-like, and RING domain-containing protein NIP1/2-like: EUGRSUZ_K03502, EUGRSUZ_J00881, EUGRSUZ_J01430, EUGRSUZ_I02211, EUGRSUZ_F03713, EUGRSUZ_D02538
Mixed, incl. RING-H2 finger protein ATL10/ATL75-79-like, and Zinc-ribbon: EUGRSUZ_I01819, EUGRSUZ_F03819, EUGRSUZ_E04311, EUGRSUZ_B00359, EUGRSUZ_A02079
Mixed, incl. Protein storage vacuole membrane, and Protein import into nucleus: EUGRSUZ_L00247, EUGRSUZ_K02344, EUGRSUZ_C02556, EUGRSUZ_B00656, EUGRSUZ_B00657, EUGRSUZ_B01929
Mixed, incl. E3 ubiquitin-protein ligase RING1-like, and RING-H2 finger protein ATL1/ATL16-like: EUGRSUZ_K01683, EUGRSUZ_J00783, EUGRSUZ_I01135, EUGRSUZ_H03092, EUGRSUZ_H03960, EUGRSUZ_H04469, EUGRSUZ_H04739, EUGRSUZ_G02522, EUGRSUZ_F00383, EUGRSUZ_F01182, EUGRSUZ_E00028, EUGRSUZ_C03568, EUGRSUZ_B00047, EUGRSUZ_B00373, EUGRSUZ_B00353, EUGRSUZ_B00829, EUGRSUZ_A00842, EUGRSUZ_A01937
Mixed, incl. E3 ubiquitin-protein ligase RING1-like, and RING-H2 finger protein ATL1/ATL16-like: EUGRSUZ_K01683, EUGRSUZ_J00783, EUGRSUZ_I01135, EUGRSUZ_H03092, EUGRSUZ_H03960, EUGRSUZ_H04469, EUGRSUZ_G02522, EUGRSUZ_F00383, EUGRSUZ_C03568, EUGRSUZ_B00047, EUGRSUZ_B00353, EUGRSUZ_B00829, EUGRSUZ_A01937
Mixed, incl. E3 ubiquitin-protein ligase RING1-like, and E3 ubiquitin-protein ligase BIG BROTHER: EUGRSUZ_J00783, EUGRSUZ_H03960, EUGRSUZ_H04469, EUGRSUZ_F00383, EUGRSUZ_C03568, EUGRSUZ_B00829, EUGRSUZ_A01937
Mixed, incl. Regulation of body fluid levels, and E3 ubiquitin-protein ligase RING1-like: EUGRSUZ_K01683, EUGRSUZ_I01135, EUGRSUZ_H03092, EUGRSUZ_G02522, EUGRSUZ_B00047, EUGRSUZ_B00353
Mixed, incl. RING-H2 finger protein ATL1/ATL16-like, and E3 ubiquitin-protein ligase MBR1/2-like: EUGRSUZ_H04739, EUGRSUZ_F01182, EUGRSUZ_E00028, EUGRSUZ_B00373, EUGRSUZ_A00842
Mixed, incl. Domain of unknown function DUF1117, and RING-H2 finger protein ATL10/ATL75-79-like: EUGRSUZ_J02036, EUGRSUZ_I00237, EUGRSUZ_I00544, EUGRSUZ_G02948, EUGRSUZ_E00216, EUGRSUZ_E00861, EUGRSUZ_E01776, EUGRSUZ_D02311, EUGRSUZ_C00207, EUGRSUZ_B03954, EUGRSUZ_A01286
Mixed, incl. Domain of unknown function DUF1117, and RING-H2 finger protein ATL20-22-like: EUGRSUZ_G02948, EUGRSUZ_E00861, EUGRSUZ_D02311, EUGRSUZ_C00207, EUGRSUZ_B03954
Domain of unknown function DUF1117, and RING-H2 finger protein ATL1/ATL16-like: EUGRSUZ_J02036, EUGRSUZ_I00544, EUGRSUZ_E00216, EUGRSUZ_E01776, EUGRSUZ_A01286
Detection of mechanical stimulus, and E3 ubiquitin-protein ligase RING1-like: EUGRSUZ_K00831, EUGRSUZ_H02557, EUGRSUZ_G00895, EUGRSUZ_C00836, EUGRSUZ_C03563, EUGRSUZ_C03565
Zinc finger, RING-type: EUGRSUZ_J02591, EUGRSUZ_H02426, EUGRSUZ_H04526, EUGRSUZ_D02209, EUGRSUZ_C00438
Mixed, incl. Putative RING-H2 finger protein ATL71-like, and RING domain-containing protein NIP1/2-like: EUGRSUZ_J00293, EUGRSUZ_J00299, EUGRSUZ_H04523, EUGRSUZ_F03717, EUGRSUZ_D01737, EUGRSUZ_C00203
Mixed, incl. ZNRF4 /RNF13/RNF167, PA domain, and RING finger and transmembrane domain-containing protein 1/2: EUGRSUZ_L01280, EUGRSUZ_L00781, EUGRSUZ_K00398, EUGRSUZ_K01301, EUGRSUZ_J01553, EUGRSUZ_J02202, EUGRSUZ_J02193, EUGRSUZ_I00417, EUGRSUZ_G00060, EUGRSUZ_G02132, EUGRSUZ_G03167, EUGRSUZ_F01804, EUGRSUZ_F02224, EUGRSUZ_F02606, EUGRSUZ_F02605, EUGRSUZ_E03163, EUGRSUZ_E03161, EUGRSUZ_C01001, EUGRSUZ_C02362, EUGRSUZ_C03733, EUGRSUZ_B03734, EUGRSUZ_A01934, EUGRSUZ_A02179
Mixed, incl. ZNRF4 /RNF13/RNF167, PA domain, and RING finger and transmembrane domain-containing protein 1/2: EUGRSUZ_L01280, EUGRSUZ_L00781, EUGRSUZ_K01301, EUGRSUZ_J01553, EUGRSUZ_J02202, EUGRSUZ_J02193, EUGRSUZ_I00417, EUGRSUZ_G00060, EUGRSUZ_G03167, EUGRSUZ_F01804, EUGRSUZ_F02606, EUGRSUZ_F02605, EUGRSUZ_C01001, EUGRSUZ_C03733, EUGRSUZ_A01934, EUGRSUZ_A02179
Mixed, incl. Methionine S-methyltransferase activity, and Extrinsic component of vacuolar membrane: EUGRSUZ_L00781, EUGRSUZ_J02202, EUGRSUZ_J02193, EUGRSUZ_I00417, EUGRSUZ_G00060
Mixed, incl. Enzyme-substrate adaptor activity, and CPSF A subunit region: EUGRSUZ_H04822, EUGRSUZ_F00083, EUGRSUZ_E01781, EUGRSUZ_E02414, EUGRSUZ_B02258
